MapMan bin: Cytoskeleton organisation > actin and tubulin folding > CCT chaperonin folding complex
Species: Sorghum bicolor
Database: MapMan bin assignment (PLAZA 5.0)
Identifier: 20.3.1
Parent bin: Cytoskeleton organisation > actin and tubulin folding
Child terms with annotated genes: Cytoskeleton organisation > actin and tubulin folding > CCT chaperonin folding complex > subunit alpha (CCT1) (1); Cytoskeleton organisation > actin and tubulin folding > CCT chaperonin folding complex > subunit beta (CCT2) (2); Cytoskeleton organisation > actin and tubulin folding > CCT chaperonin folding complex > subunit gamma (CCT3) (1); Cytoskeleton organisation > actin and tubulin folding > CCT chaperonin folding complex > subunit delta (CCT4) (1); Cytoskeleton organisation > actin and tubulin folding > CCT chaperonin folding complex > subunit epsilon (CCT5) (2); Cytoskeleton organisation > actin and tubulin folding > CCT chaperonin folding complex > subunit zeta (CCT6) (1); Cytoskeleton organisation > actin and tubulin folding > CCT chaperonin folding complex > subunit eta (CCT7) (1); Cytoskeleton organisation > actin and tubulin folding > CCT chaperonin folding complex > subunit theta (CCT8) (1)

Cytoskeleton organisation > actin and tubulin folding > CCT chaperonin folding complex > subunit alpha (CCT1) (1):
- LOC8081971 (T-complex protein 1 subunit alpha)

Cytoskeleton organisation > actin and tubulin folding > CCT chaperonin folding complex > subunit beta (CCT2) (2):
LOC8072400, Sobic.003G060500

Cytoskeleton organisation > actin and tubulin folding > CCT chaperonin folding complex > subunit gamma (CCT3) (1):
LOC8054213

Cytoskeleton organisation > actin and tubulin folding > CCT chaperonin folding complex > subunit delta (CCT4) (1):
- LOC8077986 (T-complex protein 1 subunit delta)

Cytoskeleton organisation > actin and tubulin folding > CCT chaperonin folding complex > subunit epsilon (CCT5) (2):
LOC8061981 LOC8059864

Cytoskeleton organisation > actin and tubulin folding > CCT chaperonin folding complex > subunit zeta (CCT6) (1):
LOC8084955

Cytoskeleton organisation > actin and tubulin folding > CCT chaperonin folding complex > subunit eta (CCT7) (1):
LOC8076085

Cytoskeleton organisation > actin and tubulin folding > CCT chaperonin folding complex > subunit theta (CCT8) (1):
LOC8071962
